AGORA2 Bifidobacterium adolescentis ERR2230153: Pyruvate metabolism
Organism: Bifidobacterium adolescentis ERR2230153
11 reactions and 10 genes.

1. acetaldehyde dehydrogenase (acetylating) (ACALD), EC 1.2.1.10
   Acetaldehyde + CoA + NAD+ <=> Acetyl-CoA + H+ + NADH  (cytosol)
   Genes: ERR2230153.contigs.RAST.CDS.1077

2. Acetyl-CoA:carbon-dioxide ligase (ADP-forming) (ACCOACL), EC 6.4.1.2
   Acetyl-CoA + Carboxybiotin-carboxyl-carrier protein => Holocarboxylase (biotin covalent bound to Lys residue of apoC) + Malonyl-CoA  (cytosol)
   Genes: ERR2230153.contigs.RAST.CDS.1019 and ERR2230153.contigs.RAST.CDS.1019

3. phosphotransacetylase (PTAr), EC 2.3.1.8
   Acetyl-CoA + phosphate <=> Acetyl phosphate + CoA  (cytosol)
   Genes: ERR2230153.contigs.RAST.CDS.1497

4. acetate kinase (ACKr), EC 2.7.2.1
   Acetate + ATP <=> Acetyl phosphate + ADP  (cytosol)
   Genes: ERR2230153.contigs.RAST.CDS.1498

5. 2-Oxogluterate synthase (AKGS), EC 1.2.4.2, 1.8.1.4, 2.3.1.61
   CO2 + NADH + Succinyl-CoA => 2-Oxoglutarate + CoA + NAD+  (cytosol)
   Genes: ERR2230153.contigs.RAST.CDS.1767

6. alcohol dehydrogenase (glycerol) (ALCD19), EC 1.1.1.1
   D-Glyceraldehyde + H+ + NADH <=> Glycerol + NAD+  (cytosol)
   Genes: ERR2230153.contigs.RAST.CDS.1077 or ERR2230153.contigs.RAST.CDS.218

7. L-Lactate dehydrogenase, irreversible (L_LACD)
   2 Ferricytochrome c + L-lactate => 2 Ferrocytochrome C + 2 H+ + Pyruvate  (cytosol)
   Genes: ERR2230153.contigs.RAST.CDS.817

8. pyruvate formate lyase (PFL), EC 2.3.1.54
   CoA + Pyruvate => Acetyl-CoA + Formate  (cytosol)
   Genes: ERR2230153.contigs.RAST.CDS.950 or ERR2230153.contigs.RAST.CDS.951

9. L-Lactate dehydrogenase (ubiquinone) (L_LACD2), EC 1.1.2.3
   L-lactate + Ubiquinone-8 => Pyruvate + Ubiquinol-8  (cytosol)
   Genes: ERR2230153.contigs.RAST.CDS.817

10. L-Lactate dehydrogenase (menaquinone) (L_LACD3), EC 1.1.2.3
   L-lactate + Menaquinone 8 => Menaquinol 8 + Pyruvate  (cytosol)
   Genes: ERR2230153.contigs.RAST.CDS.817

11. phosphoenolpyruvate carboxylase, reversible (PPCr), EC 4.1.1.31
   H+ + Oxaloacetate + phosphate <=> CO2 + H2O + Phosphoenolpyruvate  (cytosol)
   Genes: ERR2230153.contigs.RAST.CDS.415

Genes: ERR2230153.contigs.RAST.CDS.1077, ERR2230153.contigs.RAST.CDS.1019, ERR2230153.contigs.RAST.CDS.1498, ERR2230153.contigs.RAST.CDS.1767, ERR2230153.contigs.RAST.CDS.218, ERR2230153.contigs.RAST.CDS.817, ERR2230153.contigs.RAST.CDS.950, ERR2230153.contigs.RAST.CDS.951, ERR2230153.contigs.RAST.CDS.415, ERR2230153.contigs.RAST.CDS.1497